# pentosuria

Organism: Mus musculus
Source: Rat Genome Database disease ontology annotations
Evidence codes: ISO sequence orthology

An amino acid metabolic disorder characterized by excretion of excess pentose L-xylulose (1-4 g/day) in the urine that has material basis in homozygous or compound heterozygous mutation in DCXR on 17q25.3.

Genes annotated directly (1):
- Dcxr (dicarbonyl L-xylulose reductase): ISO from OMIM; ISO from CTD PMID:25526675; ISO from ClinVar PMID:25741868

Identifier: DOID:0111258
Synonyms: essential pentosuria; L-Xylulose reductase deficiency; L-Xylulosuria; PNTSU; xylitol dehydrogenase deficiency
Parent terms: is a autosomal recessive disease; is a carbohydrate metabolic disorder; is a amino acid metabolic disorder
